Pathway: Dioxin degradation - Streptomyces rapamycinicus
KEGG pathway src00621
Organism: Streptomyces rapamycinicus (Prokaryotes > Bacteria > Actinomycetota > Streptomyces)
Genes are placed on KEGG's reference pathway by orthology. The organism may not use every step.
Class: Metabolism > Xenobiotics biodegradation and metabolism

Dioxins and dioxin-like compounds, including PCDDs, PCDFs and PCBs, are persistent organic pollutants (POPs) that are resistant to environmental degradation. However, POPs can be degraded by certain microorganisms with acquisition of a novel set of enzymes, such as biphenyl degradation by Paraburkholderia xenovorans LB400 involving four novel enzymes encoded in operon-like structures. DDT, another POP, and carbazol are also known to be degraded in similar pathways.

Reactions
  2-Hydroxy-2,4-pentadienoate => 4-Hydroxy-2-oxopentanoate. 2-Hydroxy-2,4-pentadienoate + H2O <=> 4-Hydroxy-2-oxopentanoate (R02601, EC 4.2.1.80). Catalysed by 2-keto-4-pentenoate hydratase: M271_00320, M271_09220, M271_50385.
  4-Hydroxy-2-oxopentanoate => Pyruvate + Acetaldehyde. Acetaldehyde + Pyruvate <=> 4-Hydroxy-2-oxopentanoate (R00750, EC 4.1.3.39). Catalysed by 4-hydroxy 2-oxovalerate aldolase: M271_00330, M271_09210, M271_50390.
  Acetaldehyde => Acetyl-CoA. Acetaldehyde + CoA + NAD+ <=> Acetyl-CoA + NADH + H+ (R00228, EC 1.2.1.10). Catalysed by acetaldehyde dehydrogenase: M271_00325, M271_09215.
  2-Hydroxymuconate <=> gamma-Oxalocrotonate (R03966, EC 5.3.2.6). Catalysed by 4-oxalocrotonate tautomerase: M271_45045.
  gamma-Oxalocrotonate => 2-Hydroxy-2,4-pentadienoate. gamma-Oxalocrotonate <=> 2-Hydroxy-2,4-pentadienoate + CO2 (R02602, EC 4.1.1.77). Catalysed by 2-oxo-3-hexenedioate decarboxylase: M271_50380.
